One subsystem of EMBL GEMs Haematospirillum jordaniae H5569, a genome-scale metabolic model of Haematospirillum jordaniae H5569: 12 reactions and 6 genes.
The model file names no subsystems; reactions are grouped by the subsystem or pathway that their identifiers have in BiGG, VMH, KEGG or MetaCyc, so a group may be only a fragment of its pathway.

1. Murein D,D-carboxypeptidase (murein5p3p) (periplasm), EC 3.4.16.4
   H2O + Two linked disacharide pentapeptide and tripeptide murein units (uncrosslinked, middle of chain) -> D-Alanine + Two linked disacharide tetrapeptide and tripeptide murein units (uncrosslinked, middle of chain)  (periplasm)
   Genes: AY555_RS00675 [WP_066132088_1] or WP_066136829.1

2. Murein L,D-carboxypeptidase (murein4p3p) (periplasm), EC 3.4.17.13
   H2O + Two linked disacharide tetrapeptide and tripeptide murein units (uncrosslinked, middle of chain) -> D-Alanine + Two linked disacharide tripeptide murein units (uncrosslinked, middle of chain)  (periplasm)

3. Murein polymerizing transglycosylase
   2 Undecaprenyl-diphospho-N-acetylmuramoyl-(N-acetylglucosamine)-L-ala-D-glu-meso-2,6-diaminopimeloyl-D-ala-D-ala [cytosol] -> 2 H+ [cytosol] + 2 Undecaprenyl diphosphate [cytosol] + Two linked disacharide pentapeptide murein units (uncrosslinked, middle of chain) [periplasm]
   Genes: AY555_RS04380 [WP_066133941_1] or AY555_RS06235 [WP_066134831_1] or WP_082812074.1

4. Murein crosslinking transpeptidase 1A:(A2pm->D-ala) (periplasm)
   Two linked disacharide pentapeptide murein units (uncrosslinked, middle of chain) -> D-Alanine + Two disacharide linked murein units, pentapeptide crosslinked tetrapeptide (A2pm->D-ala) (middle of chain)  (periplasm)
   Genes: WP_082812073.1

5. Murein D,D-carboxypeptidase (murein5px4p) (periplasm), EC 3.4.16.4
   H2O + Two disacharide linked murein units, pentapeptide crosslinked tetrapeptide (A2pm->D-ala) (middle of chain) -> D-Alanine + Two disacharide linked murein units, tetrapeptide corsslinked tetrapeptide (A2pm->D-ala) (middle of chain)  (periplasm)
   Genes: AY555_RS00675 [WP_066132088_1] or WP_066136829.1

6. Murein crosslinking transpeptidase 1B:(A2pm->A2pm) (periplasm)
   Two linked disacharide pentapeptide murein units (uncrosslinked, middle of chain) -> D-Alanyl-D-alanine + Two disacharide linked murein units, pentapeptide corsslinked tripeptide (A2pm->A2pm) (middle of chain)  (periplasm)
   Genes: WP_082812073.1

7. Murein D,D-carboxypeptidase (murein5p5p) (periplasm), EC 3.4.16.4
   H2O + Two linked disacharide pentapeptide murein units (uncrosslinked, middle of chain) -> D-Alanine + Two linked disacharide pentapeptide and tetrapeptide murein units (uncrosslinked, middle of chain)  (periplasm)
   Genes: AY555_RS00675 [WP_066132088_1] or WP_066136829.1

8. Murein D,D-carboxypeptidase (murein5p4p) (periplasm), EC 3.4.16.4
   H2O + Two linked disacharide pentapeptide and tetrapeptide murein units (uncrosslinked, middle of chain) -> D-Alanine + Two linked disacharide tetrapeptide murein units (uncrosslinked, middle of chain)  (periplasm)
   Genes: AY555_RS00675 [WP_066132088_1] or WP_066136829.1

9. Murein L,D-carboxypeptidase (murein4p4p) (periplasm), EC 3.4.17.13
   H2O + Two linked disacharide tetrapeptide murein units (uncrosslinked, middle of chain) -> D-Alanine + Two linked disacharide tetrapeptide and tripeptide murein units (uncrosslinked, middle of chain)  (periplasm)

10. Murein polymerizing transglycosylase 2 (three linked units)
   Undecaprenyl-diphospho-N-acetylmuramoyl-(N-acetylglucosamine)-L-ala-D-glu-meso-2,6-diaminopimeloyl-D-ala-D-ala [cytosol] + Two linked disacharide pentapeptide murein units (uncrosslinked, middle of chain) [periplasm] -> H+ [cytosol] + Undecaprenyl diphosphate [cytosol] + Three linked disacharide pentapeptide murein units (uncrosslinked, middle of chain) [periplasm]

11. Murein crosslinking transpeptidase 1A:(A2pm->D-ala) (periplasm)
   Three linked disacharide pentapeptide murein units (uncrosslinked, middle of chain) -> 2 D-Alanine + Three disacharide linked murein units (pentapeptide crosslinked tetrapeptide (A2pm->D-ala) tetrapeptide corsslinked tetrapeptide (A2pm->D-ala)) (middle of chain)  (periplasm)
   Genes: WP_082812073.1

12. Murein D,D-carboxypeptidase (murein5px4px4p) (periplasm), EC 3.4.16.4
   H2O + Three disacharide linked murein units (pentapeptide crosslinked tetrapeptide (A2pm->D-ala) tetrapeptide corsslinked tetrapeptide (A2pm->D-ala)) (middle of chain) -> D-Alanine + Three disacharide linked murein units (tetrapeptide crosslinked tetrapeptide (A2pm->D-ala) & tetrapeptide corsslinked tetrapeptide (A2pm->D-ala)) (middle of chain)  (periplasm)
   Genes: AY555_RS00675 [WP_066132088_1] or WP_066136829.1

Subsystem: Murein Biosynthesis